One subsystem of EMBL GEMs Sporosarcina psychrophila DSM 6497, a genome-scale metabolic model of Sporosarcina psychrophila DSM 6497: 6 reactions and 7 genes.
The model file names no subsystems; reactions are grouped by the subsystem or pathway that their identifiers have in BiGG, VMH, KEGG or MetaCyc, so a group may be only a fragment of its pathway.

1. Acetyl CoA C acyltransferase  decanoyl CoA, EC 2.3.1.16
   Acetyl-CoA + Decanoyl CoA <=> 3-Oxododecanoyl-CoA + CoA  (cytosol)
   Genes: WP_067206302.1

2. Acetyl CoA C acyltransferase  dodecanoyl CoA
   Acetyl-CoA + Dodecanoyl CoA n C120CoA <=> 3-Oxotetradecanoyl-CoA + CoA  (cytosol)
   Genes: WP_067206302.1

3. Acyl CoA dehydrogenase  2 methylbutnoyl CoA, EC 1.3.99.2
   O2 + 2 2-Methylbutanoyl-CoA => 2 H2O + 2 Trans-2-Methylbut-2-enoyl-CoA  (cytosol)
   Genes: WP_067206305.1 or WP_067208921.1 or WP_067213966.1

4. Acyl CoA dehydrogenase  decanoyl CoA, EC 1.1.1, 1.3.99.3
   NAD+ + Decanoyl CoA <=> Trans-Dec-2-enoyl-CoA + H+ + NADH  (cytosol)
   Genes: WP_067213186.1 or WP_067213189.1

5. Acyl CoA dehydrogenase  dodecanoyl CoA
   NAD+ + Dodecanoyl CoA n C120CoA <=> H+ + NADH + Trans Dodec 2 enoyl CoA  (cytosol)
   Genes: WP_067213186.1 or WP_067213189.1

6. 3 hydroxyacyl CoA dehydrogenase
   NAD+ + 3-Hydroxy-2-methylpropanoate => H+ + NADH + S Methylmalonate semialdehyde  (cytosol)
   Genes: WP_067206299.1

Genes: WP_067206302.1, WP_067206305.1, WP_067208921.1, WP_067213966.1, WP_067213186.1, WP_067213189.1, WP_067206299.1

Subsystem: Lipids